Lipid IV(A) biosynthesis in Limimaricola cinnabarinus

Class: Glycolipid biosynthesis. Proteins placed by automatic annotation (unreviewed entries).

Sub-pathway: lipid IV(A) from (3R)-3-hydroxytetradecanoyl-[acyl-carrier-protein] and UDP-N-acetyl-alpha-D-glucosamine
Step 1 of 6: acyl-[acyl-carrier-protein]--UDP-N-acetylglucosamine O-acyltransferase (EC 2.3.1.129). Genes: lpxA (CJ301_01030, A0A2G1MK22)
  a (3R)-hydroxyacyl-[ACP] + UDP-N-acetyl-alpha-D-glucosamine = a UDP-3-O-[(3R)-3-hydroxyacyl]-N-acetyl-alpha-D-glucosamine + holo-[ACP] [RHEA:67812]
Step 2 of 6: UDP-3-O-acyl-N-acetylglucosamine deacetylase (EC 3.5.1.108). Genes: lpxC (CJ301_02740, A0A2G1ML33)
  a UDP-3-O-[(3R)-3-hydroxyacyl]-N-acetyl-alpha-D-glucosamine + H2O = a UDP-3-O-[(3R)-3-hydroxyacyl]-alpha-D-glucosamine + acetate [RHEA:67816]
Step 6 of 6: tetraacyldisaccharide 4'-kinase (EC 2.7.1.130). Genes: lpxK (CJ301_10830, A0A2G1MFR0)
  a lipid A disaccharide + ATP = a lipid IVA + ADP + H(+) [RHEA:67840]
